Pathway: Valine, leucine and isoleucine degradation - Bacillus paralicheniformis
KEGG pathway blh00280
Organism: Bacillus paralicheniformis (Prokaryotes > Bacteria > Bacilli > Bacillus)
Projected from a reference pathway through KEGG orthologs, so not all of it need apply to this organism.
Class: Metabolism > Amino acid metabolism

[Leucine degradation, leucine => acetoacetate + acetyl-CoA (module M00036, partly present)]
Step 1: L-Leucine <=> 4-Methyl-2-oxopentanoate. L-Leucine + 2-Oxoglutarate <=> 4-Methyl-2-oxopentanoate + L-Glutamate (R01090, EC 2.6.1.42). Catalysed by branched-chain amino acid aminotransferase: BaLi_c30590, ywaA (BaLi_c40930).
Step 2: 4-Methyl-2-oxopentanoate + Enzyme N6-(lipoyl)lysine => [Dihydrolipoyllysine-residue (2-methylpropanoyl)transferase] S-(3-methylbutanoyl)dihydrolipoyllysine. 4-Methyl-2-oxopentanoate + Thiamin diphosphate <=> 3-Methyl-1-hydroxybutyl-ThPP + CO2 (R07601, EC 1.2.4.4). Catalysed by 2-oxoisovalerate dehydrogenase E1 component subunit alpha: bkdAA (BaLi_c26660); 2-oxoisovalerate dehydrogenase E1 component subunit beta: bkdAB (BaLi_c26650). Then: 3-Methyl-1-hydroxybutyl-ThPP + Enzyme N6-(lipoyl)lysine <=> [Dihydrolipoyllysine-residue (2-methylpropanoyl)transferase] S-(3-methylbutanoyl)dihydrolipoyllysine + Thiamin diphosphate (R07602, EC 1.2.4.4). Catalysed by 2-oxoisovalerate dehydrogenase E1 component subunit alpha: bkdAA; 2-oxoisovalerate dehydrogenase E1 component subunit beta: bkdAB.
Step 3: [Dihydrolipoyllysine-residue (2-methylpropanoyl)transferase] S-(3-methylbutanoyl)dihydrolipoyllysine => 3-Methylbutanoyl-CoA + Enzyme N6-(dihydrolipoyl)lysine. 3-Methylbutanoyl-CoA + Enzyme N6-(dihydrolipoyl)lysine <=> CoA + [Dihydrolipoyllysine-residue (2-methylpropanoyl)transferase] S-(3-methylbutanoyl)dihydrolipoyllysine (R04097, EC 2.3.1.168). Catalysed by 2-oxoisovalerate dehydrogenase E2 component (dihydrolipoyl transacylase): bkdB (BaLi_c26640).
Step 4: Enzyme N6-(dihydrolipoyl)lysine => Enzyme N6-(lipoyl)lysine. Enzyme N6-(dihydrolipoyl)lysine + NAD+ <=> Enzyme N6-(lipoyl)lysine + NADH + H+ (R07618, EC 1.8.1.4). Catalysed by dihydrolipoyl dehydrogenase: acoL (BaLi_c09560), pdhD (BaLi_c17120), lpdV (BaLi_c26670).
Step 5: From the product of step 3: 3-Methylbutanoyl-CoA => 3-Methylcrotonyl-CoA. Reaction R04095. No gene is listed for this step.
Step 6: 3-Methylcrotonyl-CoA => 3-Methylglutaconyl-CoA. Reaction R04138. No gene is listed for this step.
Step 7: 3-Methylglutaconyl-CoA <=> (S)-3-Hydroxy-3-methylglutaryl-CoA. Reaction R02085. No gene is listed for this step.
Step 8: (S)-3-Hydroxy-3-methylglutaryl-CoA => Acetoacetate. (S)-3-Hydroxy-3-methylglutaryl-CoA <=> Acetyl-CoA + Acetoacetate (R01360, EC 4.1.3.4). Catalysed by hydroxymethylglutaryl-CoA lyase: yngG (BaLi_c22120).

[Further reactions]
Propanoyl-CoA => (S)-Methylmalonyl-CoA. ATP + Propanoyl-CoA + HCO3- <=> ADP + Orthophosphate + (S)-Methylmalonyl-CoA (R01859, EC 6.4.1.3). Catalysed by propionyl-CoA carboxylase beta subunit: yqjD (BaLi_c26570).
L-Leucine <=> 4-Methyl-2-oxopentanoate. L-Leucine + H2O + NAD+ <=> 4-Methyl-2-oxopentanoate + Ammonia + NADH + H+ (R01088, EC 1.4.1.9). Catalysed by leucine dehydrogenase: bcd (BaLi_c26690).
3-Methyl-2-oxobutanoic acid + Thiamin diphosphate => 2-Methyl-1-hydroxypropyl-ThPP. 3-Methyl-2-oxobutanoic acid + Thiamin diphosphate <=> 2-Methyl-1-hydroxypropyl-ThPP + CO2 (R07599, EC 1.2.4.4). Catalysed by 2-oxoisovalerate dehydrogenase E1 component subunit alpha: bkdAA; 2-oxoisovalerate dehydrogenase E1 component subunit beta: bkdAB.
2-Methyl-1-hydroxypropyl-ThPP + Enzyme N6-(lipoyl)lysine <=> [Dihydrolipoyllysine-residue (2-methylpropanoyl)transferase] S-(2-methylpropanoyl)dihydrolipoyllysine + Thiamin diphosphate (R07600, EC 1.2.4.4). Catalysed by 2-oxoisovalerate dehydrogenase E1 component subunit alpha: bkdAA; 2-oxoisovalerate dehydrogenase E1 component subunit beta: bkdAB.
(S)-3-Methyl-2-oxopentanoic acid + Thiamin diphosphate => 2-Methyl-1-hydroxybutyl-ThPP. (S)-3-Methyl-2-oxopentanoic acid + Thiamin diphosphate <=> 2-Methyl-1-hydroxybutyl-ThPP + CO2 (R07603, EC 1.2.4.4). Catalysed by 2-oxoisovalerate dehydrogenase E1 component subunit alpha: bkdAA; 2-oxoisovalerate dehydrogenase E1 component subunit beta: bkdAB.
Enzyme N6-(lipoyl)lysine + 2-Methyl-1-hydroxybutyl-ThPP => [Dihydrolipoyllysine-residue (2-methylpropanoyl)transferase] S-(2-methylbutanoyl)dihydrolipoyllysine + Thiamin diphosphate. 2-Methyl-1-hydroxybutyl-ThPP + Enzyme N6-(lipoyl)lysine <=> [Dihydrolipoyllysine-residue (2-methylpropanoyl)transferase] S-(2-methylbutanoyl)dihydrolipoyllysine + Thiamin diphosphate (R07604, EC 1.2.4.4). Catalysed by 2-oxoisovalerate dehydrogenase E1 component subunit alpha: bkdAA; 2-oxoisovalerate dehydrogenase E1 component subunit beta: bkdAB.
[Dihydrolipoyllysine-residue (2-methylpropanoyl)transferase] S-(2-methylbutanoyl)dihydrolipoyllysine => (S)-2-Methylbutanoyl-CoA + Enzyme N6-(dihydrolipoyl)lysine. (S)-2-Methylbutanoyl-CoA + Enzyme N6-(dihydrolipoyl)lysine <=> CoA + [Dihydrolipoyllysine-residue (2-methylpropanoyl)transferase] S-(2-methylbutanoyl)dihydrolipoyllysine (R03174, EC 2.3.1.168). Catalysed by 2-oxoisovalerate dehydrogenase E2 component (dihydrolipoyl transacylase): bkdB.
(S)-2-Methylbutanoyl-CoA => 2-Methylbut-2-enoyl-CoA. (S)-2-Methylbutanoyl-CoA + Acceptor <=> 2-Methylbut-2-enoyl-CoA + Reduced acceptor (R03172, EC 1.3.8.1). Catalysed by butyryl-CoA dehydrogenase: acdA (BaLi_c39810).
2-Methylacetoacetyl-CoA => Propanoyl-CoA + Acetyl-CoA. Propanoyl-CoA + Acetyl-CoA <=> CoA + 2-Methylacetoacetyl-CoA (R00927, EC 2.3.1.16). Catalysed by acetyl-CoA acyltransferase: fadA (BaLi_c35290).
Acetyl-CoA <=> Acetoacetyl-CoA. 2 Acetyl-CoA <=> CoA + Acetoacetyl-CoA (R00238, EC 2.3.1.16, 2.3.1.9). Catalysed by acetyl-CoA C-acetyltransferase: mmgA (BaLi_c39840); acetyl-CoA acyltransferase: fadA.
[Dihydrolipoyllysine-residue (2-methylpropanoyl)transferase] S-(2-methylpropanoyl)dihydrolipoyllysine => 2-Methylpropanoyl-CoA + Enzyme N6-(dihydrolipoyl)lysine. 2-Methylpropanoyl-CoA + Enzyme N6-(dihydrolipoyl)lysine <=> CoA + [Dihydrolipoyllysine-residue (2-methylpropanoyl)transferase] S-(2-methylpropanoyl)dihydrolipoyllysine (R02662, EC 2.3.1.168). Catalysed by 2-oxoisovalerate dehydrogenase E2 component (dihydrolipoyl transacylase): bkdB.
2-Methylpropanoyl-CoA => 2-Methylprop-2-enoyl-CoA. 2-Methylpropanoyl-CoA + Acceptor <=> 2-Methylprop-2-enoyl-CoA + Reduced acceptor (R02661, EC 1.3.8.1). Catalysed by butyryl-CoA dehydrogenase: acdA.
(S)-3-Hydroxyisobutyrate <=> (S)-Methylmalonate semialdehyde. (S)-3-Hydroxyisobutyrate + NAD+ <=> (S)-Methylmalonate semialdehyde + NADH + H+ (R05066, EC 1.1.1.31). Catalysed by 3-hydroxyisobutyrate dehydrogenase: BaLi_c21710.
(S)-Methylmalonate semialdehyde => Methylmalonate. (S)-Methylmalonate semialdehyde + NAD+ + H2O <=> Methylmalonate + NADH + H+ (R03869, EC 1.2.1.3). Catalysed by aldehyde dehydrogenase (NAD+): dhaS (BaLi_c23350), ywdH (BaLi_c40250).
L-Valine <=> 3-Methyl-2-oxobutanoic acid. L-Valine + 2-Oxoglutarate <=> 3-Methyl-2-oxobutanoic acid + L-Glutamate (R01214, EC 2.6.1.42). Catalysed by branched-chain amino acid aminotransferase: BaLi_c30590, ywaA.
L-Valine <=> 3-Methyl-2-oxobutanoic acid. L-Valine + H2O + NAD+ <=> 3-Methyl-2-oxobutanoic acid + Ammonia + NADH + H+ (R01434, EC 1.4.1.9). Catalysed by leucine dehydrogenase: bcd.
2-Methyl-3-oxopropanoate => Propanoyl-CoA. 2-Methyl-3-oxopropanoate + CoA + NAD+ <=> Propanoyl-CoA + CO2 + NADH + H+ (R00922, EC 1.2.1.27). Catalysed by malonate-semialdehyde dehydrogenase (acetylating) / methylmalonate-semialdehyde dehydrogenase: iolA1 (BaLi_c21700), iolA2 (BaLi_c42420).
L-Isoleucine => (S)-3-Methyl-2-oxopentanoic acid. L-Isoleucine + H2O + Oxygen <=> (S)-3-Methyl-2-oxopentanoic acid + Ammonia + Hydrogen peroxide (R02197, EC 1.4.3.2). Catalysed by L-amino-acid oxidase: yobN (BaLi_c19750).
L-Isoleucine <=> (S)-3-Methyl-2-oxopentanoic acid. L-Isoleucine + 2-Oxoglutarate <=> (S)-3-Methyl-2-oxopentanoic acid + L-Glutamate (R02199, EC 2.6.1.42). Catalysed by branched-chain amino acid aminotransferase: BaLi_c30590, ywaA.
L-3-Aminoisobutanoate <=> (S)-Methylmalonate semialdehyde. L-3-Aminoisobutanoate + 2-Oxoglutarate <=> (S)-Methylmalonate semialdehyde + L-Glutamate (R04188, EC 2.6.1.22). Catalysed by 4-aminobutyrate aminotransferase / (S)-3-amino-2-methylpropionate transaminase / 5-aminovalerate transaminase: gabT (BaLi_c04950).
